MapMan bin: RNA processing > pre-mRNA splicing > spliceosome assembly and disassembly > RNA helicase activities > RNA helicase (Prp28)
Species: Lotus japonicus
Database: MapMan bin assignment (PLAZA 5.0)
Identifier: 16.2.7.1.3
Parent bin: RNA processing > pre-mRNA splicing > spliceosome assembly and disassembly > RNA helicase activities

Genes assigned to this bin (1):
- Lj4g0027630
